MIRBASE_MIR482
Gossypium raimondii, PlantGSEA

Predicted targets of miR482

Genes (60):
Gorai.001G046000 Gorai.001G049500 Gorai.001G049900 Gorai.001G060800 Gorai.001G092000 Gorai.002G079000 Gorai.002G165100 Gorai.003G160500 Gorai.003G172400 Gorai.003G172600 Gorai.003G172700 Gorai.003G173100 Gorai.003G173200 Gorai.003G173400 Gorai.003G174400 Gorai.003G174500 Gorai.004G141200 Gorai.004G153700 Gorai.004G169700 Gorai.005G003800 Gorai.005G057300 Gorai.006G127000 Gorai.006G194600 Gorai.007G045800 Gorai.007G104600
Gorai.007G178900 Gorai.007G185200 Gorai.007G273600 Gorai.007G274500 Gorai.007G314700 Gorai.007G319800 Gorai.007G320300 Gorai.008G197200 Gorai.009G039900 Gorai.009G113600 Gorai.009G120800 Gorai.009G328800 Gorai.009G385600 Gorai.009G437000 Gorai.010G050400 Gorai.011G038100 Gorai.011G045600 Gorai.011G056800 Gorai.011G068700 Gorai.011G075600 Gorai.011G076300 Gorai.011G258100 Gorai.011G282100 Gorai.012G144200 Gorai.012G144400
Gorai.012G144600 Gorai.012G144800 Gorai.013G115300 Gorai.013G120400 Gorai.013G137100 Gorai.013G209300 Gorai.013G231500 Gorai.013G232200 Gorai.013G232300 Gorai.013G262800
